Chromatin organisation > post-translational histone modification > histone lysine methylation > AOD group histone demethylase activities > lysine-specific demethylase (LDL3)
Sorghum bicolor, MapMan bin assignment (PLAZA 5.0)

Identifier: 12.3.3.7.2
Parent bin: Chromatin organisation > post-translational histone modification > histone lysine methylation > AOD group histone demethylase activities

Genes assigned to this bin (1):
- LOC8062879 (lysine-specific histone demethylase 1 homolog 3)
